Glycosylphosphatidylinositol-anchor biosynthesis in Streptomyces griseorubiginosus

Class: Glycolipid biosynthesis. Proteins placed by automatic annotation (unreviewed entries).

Other members. Genes: AQJ54_30725 (A0A101RVX8), AQJ54_27875 (A0A101RXJ7), AQJ54_02560 (A0A101SDM6), AQJ54_34930 (A0A124HWB0)
